Glycerol fermentation in Botrytis galanthina

Class: Polyol metabolism. Proteins placed by automatic annotation (unreviewed entries).

Sub-pathway: glycerone phosphate from glycerol (oxidative route)
Step 2 of 2: glycerone kinase (EC 2.7.1.29); triokinase (EC 2.7.1.28). Genes: BGAL_0090g00160 (A0A4S8REZ9)
  dihydroxyacetone + ATP = dihydroxyacetone phosphate + ADP + H(+) [RHEA:15773]
  D-glyceraldehyde + ATP = D-glyceraldehyde 3-phosphate + ADP + H(+) [RHEA:13941]
